One subsystem of EMBL GEMs Muricauda antarctica CGMCC 1 12174, a genome-scale metabolic model of Muricauda antarctica CGMCC 1 12174: 41 reactions and 27 genes.
The model file names no subsystems; reactions are grouped by the subsystem or pathway that their identifiers have in BiGG, VMH, KEGG or MetaCyc, so a group may be only a fragment of its pathway.

1. Acetaldehyde reversible transport
   Acetaldehyde [extracellular space] <=> Acetaldehyde [cytosol]
   Genes: none (spontaneous)

2. L alanine reversible transport via proton symport
   L-Alanine [extracellular space] + H+ [extracellular space] <=> L-Alanine [cytosol] + H+ [cytosol]
   Genes: WP_072875605.1 or WP_072879604.1

3. Alanine-Sodium symporter
   L-Alanine [extracellular space] + Sodium [extracellular space] => L-Alanine [cytosol] + Sodium [cytosol]
   Genes: WP_072875605.1 or WP_072882348.1

4. D arabinose reversible transport
   D Arabinose [extracellular space] <=> D Arabinose [cytosol]

5. L arganine reversible transport via proton symport
   L-Arginine [extracellular space] + H+ [extracellular space] => L-Arginine [cytosol] + H+ [cytosol]
   Genes: WP_072882339.1

6. ARGtiDF
   L-Arginine [extracellular space] <=> L-Arginine [cytosol]
   Genes: WP_072882339.1

7. Citrate transport via succinate antiport
   Succinate [cytosol] + Citrate [extracellular space] => Citrate [cytosol] + Succinate [extracellular space]
   Genes: WP_072880012.1

8. CO2 transporter via diffusion
   CO2 [extracellular space] <=> CO2 [cytosol]
   Genes: none (spontaneous)

9. Deoxyadenosine transport in via proton symport
   Deoxyadenosine [extracellular space] + H+ [extracellular space] => Deoxyadenosine [cytosol] + H+ [cytosol]
   Genes: WP_072878394.1

10. Deoxycytidine transport in via proton symport
   Deoxycytidine [extracellular space] + H+ [extracellular space] => Deoxycytidine [cytosol] + H+ [cytosol]
   Genes: WP_072878394.1

11. Deoxyuridine transport in via proton symport
   Deoxyuridine [extracellular space] + H+ [extracellular space] => Deoxyuridine [cytosol] + H+ [cytosol]
   Genes: WP_072878394.1

12. Ethanolamine transport via diffusion  extracellular
   Ethanolamine [extracellular space] <=> Ethanolamine [cytosol]

13. L-fucose transport via proton symport
   L-Fucose [extracellular space] + H+ [extracellular space] <=> L-Fucose [cytosol] + H+ [cytosol]
   Genes: WP_072879802.1

14. D-glucose transport in via proton symport
   D-Glucose [extracellular space] + H+ [extracellular space] => D-Glucose [cytosol] + H+ [cytosol]
   Genes: WP_072880016.1

15. Glyceraldehyde facilitated diffusion
   D-Glyceraldehyde [extracellular space] <=> D-Glyceraldehyde [cytosol]
   Genes: WP_072876926.1

16. Glycolate transport via proton symport, reversible
   Glycolate [extracellular space] + H+ [extracellular space] <=> Glycolate [cytosol] + H+ [cytosol]

17. Glycerol transport via channel
   Glycerol [cytosol] <=> Glycerol [extracellular space]
   Genes: WP_072875843.1 or WP_072876926.1

18. Glycine reversible transport via proton symport
   Glycine [extracellular space] + H+ [extracellular space] <=> Glycine [cytosol] + H+ [cytosol]
   Genes: WP_072875605.1

19. Glutathione transport
   Reduced glutathione [extracellular space] => Reduced glutathione [cytosol]

20. H2O transport via diffusion
   H2O [extracellular space] <=> H2O [cytosol]
   Genes: none (spontaneous)

21. H2St
   Hydrogen sulfide [extracellular space] <=> Hydrogen sulfide [cytosol]
   Genes: none (spontaneous)

22. L-idonate transport via proton symport, reversible, EC 3.6.3
   H+ [extracellular space] + L-Idonate [extracellular space] <=> H+ [cytosol] + L-Idonate [cytosol]
   Genes: WP_072882651.1

23. Potassium reversible transport  via proton symport
   H+ [extracellular space] + Potassium [extracellular space] => H+ [cytosol] + Potassium [cytosol]
   Genes: WP_072878575.1 or WP_072878618.1 or WP_072878909.1 or (WP_072881569.1 and WP_083569716.1)

24. Lactose transport via proton symport
   H+ [extracellular space] + Lactose [extracellular space] <=> H+ [cytosol] + Lactose [cytosol]

25. LYStiDF
   L-Lysine [extracellular space] <=> L-Lysine [cytosol]
   Genes: WP_072882339.1

26. Sodium proton antiporter  HNA is 11
   Sodium [cytosol] + H+ [extracellular space] => H+ [cytosol] + Sodium [extracellular space]
   Genes: WP_072881593.1 or WP_072882512.1

27. Ammonia reversible transport
   Ammonium [extracellular space] <=> Ammonium [cytosol]
   Genes: WP_072877240.1 (can also be spontaneous)

28. NMN permease
   NMN [extracellular space] => NMN [cytosol]
   Genes: WP_072880031.1

29. NO transport (diffusion)
   Nitric oxide [extracellular space] <=> Nitric oxide [cytosol]

30. O2 transport  diffusion
   O2 [extracellular space] <=> O2 [cytosol]
   Genes: none (spontaneous)

31. Ornithine transport via diffusion
   Ornithine [extracellular space] <=> Ornithine [cytosol]
   Genes: WP_072882339.1

32. Phosphate reversible transport via symport
   H+ [extracellular space] + Phosphate [extracellular space] <=> H+ [cytosol] + Phosphate [cytosol]
   Genes: WP_072880012.1 or WP_072883033.1

33. Pantothenate sodium symporter
   Sodium [extracellular space] + (R)-Pantothenate [extracellular space] <=> Sodium [cytosol] + (R)-Pantothenate [cytosol]
   Genes: WP_072882993.1

34. L proline reversible transport via proton symport
   H+ [extracellular space] + L-Proline [extracellular space] <=> H+ [cytosol] + L-Proline [cytosol]
   Genes: WP_072877691.1 or WP_072881491.1 or WP_072882259.1

35. Na+/Proline-L symporter
   Sodium [extracellular space] + L-Proline [extracellular space] => Sodium [cytosol] + L-Proline [cytosol]
   Genes: WP_072881491.1 or WP_072882259.1 or WP_072882993.1

36. Pyridoxine transport via diffusion
   Pyridoxine [extracellular space] <=> Pyridoxine [cytosol]

37. SO4t4 2
   2 Sodium [extracellular space] + Sulfate [extracellular space] => 2 Sodium [cytosol] + Sulfate [cytosol]
   Genes: WP_072876428.1

38. Spermidine transport out via proton antiport
   Spermidine [cytosol] + H+ [extracellular space] => H+ [cytosol] + Spermidine [extracellular space]
   Genes: WP_072880456.1

39. Thiamine transport in via proton symport
   H+ [extracellular space] + Thiamin [extracellular space] => H+ [cytosol] + Thiamin [cytosol]

40. Urea transport via facilitate diffusion
   Urea [extracellular space] <=> Urea [cytosol]
   Genes: WP_072876926.1

41. Uridine transport in via proton symport
   H+ [extracellular space] + Uridine [extracellular space] => H+ [cytosol] + Uridine [cytosol]
   Genes: WP_072878394.1

Genes: WP_072875605.1, WP_072879604.1, WP_072882348.1, WP_072882339.1, WP_072880012.1, WP_072878394.1, WP_072879802.1, WP_072880016.1, WP_072876926.1, WP_072875843.1, WP_072882651.1, WP_072878575.1, WP_072878618.1, WP_072878909.1, WP_072881569.1, WP_083569716.1, WP_072881593.1, WP_072882512.1, WP_072877240.1, WP_072880031.1, WP_072883033.1, WP_072882993.1, WP_072877691.1, WP_072881491.1, WP_072882259.1, WP_072876428.1, WP_072880456.1

Subsystem: Transport, extracellular